Organism: Stenotrophomonas chelatiphaga. Proteins placed by automatic annotation (unreviewed entries).

Other members. Genes: opgD (ABB28_05790, A0A0R0D0Y9)

Pathway: osmoregulated periplasmic glucan (OPG) biosynthesis (glycan metabolism) in Stenotrophomonas chelatiphaga.
